Lipid metabolism > galactolipid and sulfolipid biosynthesis
Olea europaea, MapMan bin assignment (PLAZA 5.0)

Identifier: 5.3
Parent bin: Lipid metabolism
Child terms with annotated genes: Lipid metabolism > galactolipid and sulfolipid biosynthesis > phosphatidate phosphatase (6); Lipid metabolism > galactolipid and sulfolipid biosynthesis > monogalactosyldiacylglycerol synthase (MGD) (5); Lipid metabolism > galactolipid and sulfolipid biosynthesis > digalactosyldiacylglycerol synthase (DGD) (2); Lipid metabolism > galactolipid and sulfolipid biosynthesis > galactolipid galactosyltransferase (SFR2) (1); Lipid metabolism > galactolipid and sulfolipid biosynthesis > plastidial UDP-glucose pyrophosphorylase (1); Lipid metabolism > galactolipid and sulfolipid biosynthesis > UDP-sulfoquinovose synthase (2); Lipid metabolism > galactolipid and sulfolipid biosynthesis > UDP-sulfoquinovose:DAG sulfoquinovosyltransferase (2)

Lipid metabolism > galactolipid and sulfolipid biosynthesis > phosphatidate phosphatase (6):
- Oeu060064.3
- Oeu029118.1
- Oeu035170.1
- Oeu044837.2
- Oeu013272.1
- Oeu023876.1

Lipid metabolism > galactolipid and sulfolipid biosynthesis > monogalactosyldiacylglycerol synthase (MGD) (5):
Oeu052742.1, Oeu006858.1, Oeu048649.1, Oeu056967.1, Oeu048542.1

Lipid metabolism > galactolipid and sulfolipid biosynthesis > digalactosyldiacylglycerol synthase (DGD) (2):
- Oeu028641.1
- Oeu059239.2

Lipid metabolism > galactolipid and sulfolipid biosynthesis > galactolipid galactosyltransferase (SFR2) (1):
Oeu022726.1

Lipid metabolism > galactolipid and sulfolipid biosynthesis > plastidial UDP-glucose pyrophosphorylase (1):
Oeu011112.1

Lipid metabolism > galactolipid and sulfolipid biosynthesis > UDP-sulfoquinovose synthase (2):
- Oeu003988.1
- Oeu009349.1

Lipid metabolism > galactolipid and sulfolipid biosynthesis > UDP-sulfoquinovose:DAG sulfoquinovosyltransferase (2):
Oeu030526.1, Oeu015017.1
